MapMan bin: Protein homeostasis > ubiquitin-proteasome system > ubiquitin-fold protein deconjugation > RUB deconjugation > COP9 signalosome complex > component CSN5
Species: Solanum tuberosum
Database: MapMan bin assignment (PLAZA 5.0)
Identifier: 19.2.3.3.1.5
Parent bin: Protein homeostasis > ubiquitin-proteasome system > ubiquitin-fold protein deconjugation > RUB deconjugation > COP9 signalosome complex

Genes assigned to this bin (2):
- LOC102602261 (COP9 signalosome complex subunit 5b-like)
- LOC102588481 (COP9 signalosome complex subunit 5b-like)
